AMP biosynthesis via de novo pathway in Pseudothermotoga thermarum DSM 5069

Class: Purine metabolism. Proteins placed by automatic annotation (unreviewed entries).

Sub-pathway: AMP from IMP
Step 1 of 2: adenylosuccinate synthase (EC 6.3.4.4). Genes: purA (Theth_1863, F7YWC6)
  IMP + L-aspartate + GTP = N(6)-(1,2-dicarboxyethyl)-AMP + GDP + phosphate + 2 H(+) [RHEA:15753]
Step 2 of 2: adenylosuccinate lyase (EC 4.3.2.2). Genes: Theth_1862 (F7YWC5)
  (2S)-2-[5-amino-1-(5-phospho-beta-D-ribosyl)imidazole-4-carboxamido]succinate = 5-amino-1-(5-phospho-beta-D-ribosyl)imidazole-4-carboxamide + fumarate [RHEA:23920]
  N(6)-(1,2-dicarboxyethyl)-AMP = fumarate + AMP [RHEA:16853]
